Organism: Paracoccus aestuariivivens. Proteins placed by automatic annotation (unreviewed entries).

Sub-pathway: L-alanine and anthranilate from L-kynurenine
Step 1 of 1: kynureninase (EC 3.7.1.3). Genes: kynU (GL286_10380, A0A6L6J9D9)
  3-hydroxy-L-kynurenine + H2O = 3-hydroxyanthranilate + L-alanine + H(+) [RHEA:25143]
  L-kynurenine + H2O = anthranilate + L-alanine + H(+) [RHEA:16813]

Pathway: L-kynurenine degradation (amino-acid degradation) in Paracoccus aestuariivivens.
